Na+-translocating Fd:NADH oxidoreductase in Wielerella bovis 08LB461

Genome GCF_022354425.1 (Betaproteobacteria); 1 of 6 orthologous groups present.

- RnfB, Na+-translocating ferredoxin:NAD+ oxidoreductase RNF, RnfB subunit (COG2878; EC 7.2.1.2): MIS33_RS03290 (WP_249447313.1, 283 aa)
Not found in this genome: RnfA (COG4657), RnfC (COG4656), RnfD (COG4658), RnfE (COG4660), RnfG (COG4659)
